Complex: Predicted complex DCK-DGUOK-ERC2
Organism: Homo sapiens
Complex Portal accession: CPX-18813

Components:
ERC2 (ERC protein 2, UniProt O15083)
DCK (Deoxycytidine kinase, UniProt P27707)
DGUOK (Deoxyguanosine kinase, mitochondrial, UniProt Q16854)

hu.MAP: huMAP3_12127.1
Evidence: machine learning method evidence used in automatic assertion (ECO:0008004)